Secondary bile acid biosynthesis - Shigella boydii CDC 3083-94 (serotype 18)
KEGG pathway sbc00121
Organism: Shigella boydii CDC 3083-94 (serotype 18) (Prokaryotes > Bacteria > Enterobacteria > Shigella)
Derived from the reference map by orthology, which does not show that the pathway is active here.
Class: Metabolism > Lipid metabolism

The secondary bile acids are derived from the primary bile acids by the enzymatic action of intestinal bacteria through the process of deconjugation and dehydroxylation. The secondary bile acids in humans include deoxycholic acid and lithocholic acid, formed from the 7alpha-dehydroxylation of cholic acid and chenodeoxycholic acid, respectively.

## Genes
SbBS512_E1806: oxidoreductase, short chain dehydrogenase/reductase family [K00076; EC 1.1.1.159]
